A KEGG organism pathway
Organism: Scylla paramamosain (green mud crab) (Eukaryotes > Animals > other Arthropods > Crustaceans)
Derived from the reference map by orthology, which does not show that the pathway is active here.
Only part of this genome's gene assignments is listed here.

Interactions and regulation (reference wiring, genes placed by orthology)
  Ctu1 activates Ctu2.
  Nfs1 activates Uba4.
  Urm1 activates Uba4.
  Mocs2B binds Uba4.

Genes
  Mocs2B (135114087): molybdopterin synthase catalytic subunit [K03635; EC 2.8.1.12]
  Nfs1 (135091809): cysteine desulfurase [K04487; EC 2.8.1.7]
  Uba4 (135091716): adenylyltransferase and sulfurtransferase [K11996; EC 2.7.7.80, 2.8.1.11]
  Urm1 (135111775): ubiquitin related modifier 1 [K12161]
  Ctu1 (135103537): cytoplasmic tRNA 2-thiolation protein 1 [K14168; EC 2.7.7.-]
  Ctu2 (135110911): cytoplasmic tRNA 2-thiolation protein 2 [K14169]

This pathway is Sulfur relay system - Scylla paramamosain (green mud crab).
KEGG pathway sprm04122
Class: Genetic Information Processing > Folding, sorting and degradation
